DUMP biosynthesis in Drosophila kikkawai

Class: Pyrimidine metabolism. Proteins placed by automatic annotation (unreviewed entries).

Sub-pathway: dUMP from dCTP (dUTP route)
Step 2 of 2: dUTP diphosphatase (EC 3.6.1.23). Genes: dUTPase (A0A6P4IUM4)
  dUTP + H2O = dUMP + diphosphate + H(+) [RHEA:10248]
